Organism: Solanum lycopersicum
Source: MapMan bin assignment (MapMan store resource 539)

Genes assigned to this bin (1):
- Solyc02g081900

MapMan bin: RNA processing > organelle machinery > RNA modification > C-to-U RNA editing > PPR-type RNA editing factor activities > RNA editing factor (OTP84)
Identifier: 16.6.2.2.4.49
Parent bin: RNA processing > organelle machinery > RNA modification > C-to-U RNA editing > PPR-type RNA editing factor activities
